Gluconeogenesis in Natrialba chahannaoensis JCM 10990

Class: Carbohydrate biosynthesis. Proteins placed by automatic annotation (unreviewed entries).

Member: pyruvate, water dikinase (EC 2.7.9.2). Genes: C482_18622 (M0A7L2)
  pyruvate + ATP + H2O = phosphoenolpyruvate + AMP + phosphate + 2 H(+) [RHEA:11364]
Member: glucose-6-phosphate isomerase (EC 5.3.1.9). Genes: pgi (C482_19324, M0A5H7)
  alpha-D-glucose 6-phosphate = beta-D-fructose 6-phosphate [RHEA:11816]
Member: triose-phosphate isomerase (EC 5.3.1.1). Genes: tpiA (C482_07911, M0AUR6)
  D-glyceraldehyde 3-phosphate = dihydroxyacetone phosphate [RHEA:18585]
Member: phosphoenolpyruvate carboxykinase (ATP) (EC 4.1.1.49). Genes: C482_10681 (M0AL29)
  oxaloacetate + ATP = phosphoenolpyruvate + ADP + CO2 [RHEA:18617]
